Phenylalanine, tyrosine and tryptophan biosynthesis - Bordetella parapertussis 12822
KEGG pathway bpa00400
Organism: Bordetella parapertussis 12822 (Prokaryotes > Bacteria > Betaproteobacteria > Bordetella)
Projected from a reference pathway through KEGG orthologs, so not all of it need apply to this organism.
Class: Metabolism > Amino acid metabolism

Shikimate pathway, phosphoenolpyruvate + erythrose-4P => chorismate (module M00022, complete in this genome)
1) Phosphoenolpyruvate + D-Erythrose 4-phosphate => 2-Dehydro-3-deoxy-D-arabino-heptonate 7-phosphate. Phosphoenolpyruvate + D-Erythrose 4-phosphate + H2O <=> 2-Dehydro-3-deoxy-D-arabino-heptonate 7-phosphate + Orthophosphate (R01826, EC 2.5.1.54). Catalysed by 3-deoxy-7-phosphoheptulonate synthase: aroG (BPP1356), aroG (BPP2488).
2) 2-Dehydro-3-deoxy-D-arabino-heptonate 7-phosphate => 3-Dehydroquinate. 2-Dehydro-3-deoxy-D-arabino-heptonate 7-phosphate <=> 3-Dehydroquinate + Orthophosphate (R03083, EC 4.2.3.4). Catalysed by 3-dehydroquinate synthase: aroB (BPP0072).
3) 3-Dehydroquinate <=> 3-Dehydroshikimate. 3-Dehydroquinate <=> 3-Dehydroshikimate + H2O (R03084, EC 4.2.1.10). Catalysed by 3-dehydroquinate dehydratase II: aroQ (BPP3918).
4) 3-Dehydroshikimate <=> Shikimate. Shikimate + NADP+ <=> 3-Dehydroshikimate + NADPH + H+ (R02413, EC 1.1.1.25). Catalysed by shikimate dehydrogenase: aroE (BPP3924).
5) Shikimate => Shikimate 3-phosphate. ATP + Shikimate <=> ADP + Shikimate 3-phosphate (R02412, EC 2.7.1.71). Catalysed by shikimate kinase: aroK (BPP0071).
6) Shikimate 3-phosphate <=> 5-O-(1-Carboxyvinyl)-3-phosphoshikimate. Phosphoenolpyruvate + Shikimate 3-phosphate <=> Orthophosphate + 5-O-(1-Carboxyvinyl)-3-phosphoshikimate (R03460, EC 2.5.1.19). Catalysed by 3-phosphoshikimate 1-carboxyvinyltransferase: aroA (BPP3130).
7) 5-O-(1-Carboxyvinyl)-3-phosphoshikimate => Chorismate. 5-O-(1-Carboxyvinyl)-3-phosphoshikimate <=> Chorismate + Orthophosphate (R01714, EC 4.2.3.5). Catalysed by chorismate synthase: aroC (BPP1923).

Tryptophan biosynthesis, chorismate => tryptophan (module M00023, complete in this genome)
1) Chorismate => Anthranilate. Chorismate + Ammonia <=> Anthranilate + Pyruvate + H2O (R00985, EC 4.1.3.27). Catalysed by anthranilate synthase component I: trpE (BPP4156); anthranilate synthase component II: trpG (BPP4157). Alternatively: Chorismate + L-Glutamine <=> Anthranilate + Pyruvate + L-Glutamate (R00986, EC 4.1.3.27). Catalysed by anthranilate synthase component I: trpE; anthranilate synthase component II: trpG.
2) Anthranilate <=> N-(5-Phospho-D-ribosyl)anthranilate. N-(5-Phospho-D-ribosyl)anthranilate + Diphosphate <=> Anthranilate + 5-Phospho-alpha-D-ribose 1-diphosphate (R01073, EC 2.4.2.18). Catalysed by anthranilate phosphoribosyltransferase: trpD (BPP4158).
3) N-(5-Phospho-D-ribosyl)anthranilate <=> 1-(2-Carboxyphenylamino)-1-deoxy-D-ribulose 5-phosphate (R03509, EC 5.3.1.24). Catalysed by phosphoribosylanthranilate isomerase: trpF (BPP1951).
4) 1-(2-Carboxyphenylamino)-1-deoxy-D-ribulose 5-phosphate <=> Indoleglycerol phosphate. 1-(2-Carboxyphenylamino)-1-deoxy-D-ribulose 5-phosphate <=> Indoleglycerol phosphate + CO2 + H2O (R03508, EC 4.1.1.48). Catalysed by indole-3-glycerol phosphate synthase: trpC (BPP4159).
5) Indoleglycerol phosphate <=> L-Tryptophan. L-Serine + Indoleglycerol phosphate <=> L-Tryptophan + D-Glyceraldehyde 3-phosphate + H2O (R02722, EC 4.2.1.20). Catalysed by tryptophan synthase alpha chain: trpA (BPP3322); tryptophan synthase beta chain: trpB (BPP3323).

Phenylalanine biosynthesis, chorismate => phenylpyruvate => phenylalanine (module M00024, complete in this genome)
1) Chorismate <=> Prephenate (R01715, EC 5.4.99.5). Catalysed by chorismate mutase / prephenate dehydratase: pheA (BPP3132).
2) Prephenate => Phenylpyruvate. Prephenate <=> Phenylpyruvate + H2O + CO2 (R01373, EC 4.2.1.51). Catalysed by chorismate mutase / prephenate dehydratase: pheA.
3) Phenylpyruvate <=> L-Phenylalanine. L-Phenylalanine + 2-Oxoglutarate <=> Phenylpyruvate + L-Glutamate (R00694, EC 2.6.1.1, 2.6.1.57, 2.6.1.9). Catalysed by aspartate aminotransferase: aatB (BPP0680), aspC (BPP1801), BPP3169; histidinol-phosphate aminotransferase: his1 (BPP2850), hisC (BPP4268); aromatic-amino-acid transaminase: tyrB (BPP2024).

Tyrosine biosynthesis, chorismate => HPP => tyrosine (module M00025, complete in this genome)
1) Chorismate <=> Prephenate. Reaction R01715 (pheA), as in step 1 of module M00024.
2) Prephenate <=> 3-(4-Hydroxyphenyl)pyruvate. Prephenate + NAD+ <=> 3-(4-Hydroxyphenyl)pyruvate + CO2 + NADH + H+ (R01728, EC 1.3.1.12). Catalysed by prephenate dehydrogenase: tyrA (BPP3131).
3) 3-(4-Hydroxyphenyl)pyruvate <=> L-Tyrosine. L-Tyrosine + 2-Oxoglutarate <=> 3-(4-Hydroxyphenyl)pyruvate + L-Glutamate (R00734, EC 2.6.1.1, 2.6.1.57, 2.6.1.9). Catalysed by aspartate aminotransferase: aatB, aspC, BPP3169; histidinol-phosphate aminotransferase: his1, hisC; aromatic-amino-acid transaminase: tyrB.

Further reactions
  Prephenate => L-Arogenate. Oxaloacetate + L-Arogenate <=> L-Aspartate + Prephenate (R01731, EC 2.6.1.57). Catalysed by aromatic-amino-acid transaminase: tyrB.
  L-Arogenate => L-Phenylalanine. L-Arogenate <=> L-Phenylalanine + H2O + CO2 (R00691, EC 4.2.1.51). Catalysed by chorismate mutase / prephenate dehydratase: pheA.
  Indoleglycerol phosphate <=> Indole. Indoleglycerol phosphate <=> Indole + D-Glyceraldehyde 3-phosphate (R02340, EC 4.2.1.20). Catalysed by tryptophan synthase alpha chain: trpA; tryptophan synthase beta chain: trpB.
  Indole => L-Tryptophan. L-Serine + Indole <=> L-Tryptophan + H2O (R00674, EC 4.2.1.20). Catalysed by tryptophan synthase alpha chain: trpA; tryptophan synthase beta chain: trpB.

Modules complete in this genome
  Shikimate pathway, phosphoenolpyruvate + erythrose-4P => chorismate (M00022)
  Tryptophan biosynthesis, chorismate => tryptophan (M00023)
  Phenylalanine biosynthesis, chorismate => phenylpyruvate => phenylalanine (M00024)
  Tyrosine biosynthesis, chorismate => HPP => tyrosine (M00025)
